Riboflavin/FAD biosynthesis in Caulobacter vibrioides CB15

Genome GCF_000006905.1 (Alphaproteobacteria); 8 of 12 orthologous groups present.

- ribA, GTP cyclohydrolase II (COG0807; EC 3.5.4.25): CC_RS04630 (WP_010918772.1, 400 aa)
  GTP + 4 H2O = 2,5-diamino-6-hydroxy-4-(5-phosphoribosylamino)-pyrimidine + formate + 2 phosphate + 3 H(+)
- ArfB, 2-amino-5-formylamino-6-ribosylaminopyrimidin-4-one 5'-monophosphate deformylase (COG1402; EC 3.5.1.102): CC_RS18695 (WP_010921407.1, 251 aa)
  2-amino-5-formylamino-6-(5-phospho-D-ribosylamino)pyrimidin-4(3H)-one + H2O = 2,5-diamino-6-(1-D-ribosylamino)pyrimidin-4(3H)-one 5'-phosphate + formate + H(+)
- RibD1, Diaminohydroxyphosphoribosylaminopyrimidine deaminase (COG0117; EC 3.5.4.26): CC_RS04620 (WP_010918770.1, 331 aa)
  2,5-diamino-6-hydroxy-4-(5-phosphoribosylamino)-pyrimidine + H2O + H(+) = 5-amino-6-(5-phospho-D-ribosylamino)uracil + NH4(+)
- RibD2, 5-amino-6-(5-phosphoribosylamino)uracil reductase (COG1985; EC 1.1.1.193): CC_RS04620 (WP_010918770.1, 331 aa)
  5-amino-6-(5-phospho-D-ribitylamino)uracil + NADP(+) = 5-amino-6-(5-phospho-D-ribosylamino)uracil + NADPH + H(+)
- RibB, 3,4-dihydroxy-2-butanone 4-phosphate synthase (COG0108; EC 4.1.99.12): CC_RS04630 (WP_010918772.1, 400 aa)
  D-ribulose 5-phosphate = (2S)-2-hydroxy-3-oxobutyl phosphate + formate + H(+)
- RibE, 6,7-dimethyl-8-ribityllumazine synthase (COG0054; EC 2.5.1.78): CC_RS04635 (WP_010918773.1, 153 aa), CC_RS07125 (WP_010919236.1, 154 aa)
  (2S)-2-hydroxy-3-oxobutyl phosphate + 5-amino-6-(D-ribitylamino)uracil = 6,7-dimethyl-8-(1-D-ribityl)lumazine + phosphate + 2 H2O + H(+)
- RibC, Riboflavin synthase (COG0307; EC 2.5.1.9): CC_RS04625 (WP_010918771.1, 205 aa)
  2 6,7-dimethyl-8-(1-D-ribityl)lumazine + H(+) = 5-amino-6-(D-ribitylamino)uracil + riboflavin
- RibF1, FAD synthase (COG0196; EC 2.7.7.2): CC_RS03660 (WP_010918589.1, 313 aa)
  FMN + ATP + H(+) = FAD + diphosphate
Not found in this genome: gch3 (COG2429), RibCA (COG1731), RifK (COG1339), RibL (COG0615)
